UMP biosynthesis via de novo pathway in Acinetobacter dispersus

Class: Pyrimidine metabolism. Proteins placed by automatic annotation (unreviewed entries).

Sub-pathway: (S)-dihydroorotate from bicarbonate
Step 1 of 3: carbamoyl-phosphate synthase (glutamine-hydrolyzing) (EC 6.3.5.5); glutaminase (EC 3.5.1.2). Genes: carA (F904_00524, N9LFX3)
  hydrogencarbonate + L-glutamine + 2 ATP + H2O = carbamoyl phosphate + L-glutamate + 2 ADP + phosphate + 2 H(+) [RHEA:18633]
  L-glutamine + H2O = L-glutamate + NH4(+) [RHEA:15889]
Step 1 of 3: carbamoyl-phosphate synthase (glutamine-hydrolyzing) (EC 6.3.5.5); carbamoyl-phosphate synthase (ammonia) (EC 6.3.4.16). Genes: carB (F904_00525, N9LG65)
  hydrogencarbonate + L-glutamine + 2 ATP + H2O = carbamoyl phosphate + L-glutamate + 2 ADP + phosphate + 2 H(+) [RHEA:18633]
  hydrogencarbonate + NH4(+) + 2 ATP = carbamoyl phosphate + 2 ADP + phosphate + 2 H(+) [RHEA:18029]
Step 2 of 3: aspartate carbamoyltransferase (EC 2.1.3.2). Genes: pyrB (F904_01701, N9MP83)
  carbamoyl phosphate + L-aspartate = N-carbamoyl-L-aspartate + phosphate + H(+) [RHEA:20013]
Step 3 of 3: dihydroorotase (EC 3.5.2.3). Genes: pyrC (F904_00301, N9N3N5)
  (S)-dihydroorotate + H2O = N-carbamoyl-L-aspartate + H(+) [RHEA:24296]

Sub-pathway: orotate from (S)-dihydroorotate (quinone route)
Step 1 of 1: dihydroorotate dehydrogenase (quinone) (EC 1.3.5.2). Genes: pyrD (F904_02434, N9L849)
  (S)-dihydroorotate + a quinone = orotate + a quinol [RHEA:30187]

Sub-pathway: UMP from orotate
Step 1 of 2: orotate phosphoribosyltransferase (EC 2.4.2.10). Genes: pyrE (F904_01085, N9MWA9)
  orotidine 5'-phosphate + diphosphate = orotate + 5-phospho-alpha-D-ribose 1-diphosphate [RHEA:10380]
Step 2 of 2: orotidine-5'-phosphate decarboxylase (EC 4.1.1.23). Genes: pyrF (F904_01876, N9L6J4)
  orotidine 5'-phosphate + H(+) = UMP + CO2 [RHEA:11596]
